One subsystem of EMBL GEMs Gillisia limnaea DSM 15749, a genome-scale metabolic model of Gillisia limnaea DSM 15749: 3 reactions and 3 genes.
The model file names no subsystems; reactions are grouped by the subsystem or pathway that their identifiers have in BiGG, VMH, KEGG or MetaCyc, so a group may be only a fragment of its pathway.

1. Glycolate oxidase, EC 1.1.3.15
   Glycolate + O2 => Glyoxylate + Hydrogen peroxide  (cytosol)
   Genes: WP_006989604.1

2. Glyoxylate oxidase
   Glyoxylate + H2O + Nicotinamide adenine dinucleotide => 2 H+ + Nicotinamide adenine dinucleotide - reduced + Oxalate  (cytosol)
   Genes: WP_006988203.1

3. Glycine oxidase, EC 1.4.3.19, 1.4.3.3
   Glycine + H2O + O2 => Glyoxylate + Hydrogen peroxide + Ammonium  (cytosol)
   Genes: WP_006989671.1

Subsystem: Glyoxylate and dicarboxylate metabolism